# Phenylalanine, tyrosine and tryptophan biosynthesis - Chelatococcus sp. CO-6
KEGG pathway chel00400
Organism: Chelatococcus sp. CO-6 (Prokaryotes > Bacteria > Alphaproteobacteria > Chelatococcus)
Derived from the reference map by orthology, which does not show that the pathway is active here.
Class: Metabolism > Amino acid metabolism

Tryptophan biosynthesis, chorismate => tryptophan (module M00023, complete in this genome)
(1) Chorismate => Anthranilate. Chorismate + Ammonia <=> Anthranilate + Pyruvate + H2O (R00985, EC 4.1.3.27). Catalysed by anthranilate synthase component I: AL346_17840; anthranilate synthase component II: AL346_17835. Alternatively: Chorismate + L-Glutamine <=> Anthranilate + Pyruvate + L-Glutamate (R00986, EC 4.1.3.27). Catalysed by anthranilate synthase component I: AL346_17840; anthranilate synthase component II: AL346_17835.
(2) Anthranilate <=> N-(5-Phospho-D-ribosyl)anthranilate. N-(5-Phospho-D-ribosyl)anthranilate + Diphosphate <=> Anthranilate + 5-Phospho-alpha-D-ribose 1-diphosphate (R01073, EC 2.4.2.18). Catalysed by anthranilate phosphoribosyltransferase: AL346_17830.
(3) N-(5-Phospho-D-ribosyl)anthranilate <=> 1-(2-Carboxyphenylamino)-1-deoxy-D-ribulose 5-phosphate (R03509, EC 5.3.1.24). Catalysed by phosphoribosylanthranilate isomerase: AL346_07850.
(4) 1-(2-Carboxyphenylamino)-1-deoxy-D-ribulose 5-phosphate <=> Indoleglycerol phosphate. 1-(2-Carboxyphenylamino)-1-deoxy-D-ribulose 5-phosphate <=> Indoleglycerol phosphate + CO2 + H2O (R03508, EC 4.1.1.48). Catalysed by indole-3-glycerol phosphate synthase: AL346_17825.
(5) Indoleglycerol phosphate <=> L-Tryptophan. L-Serine + Indoleglycerol phosphate <=> L-Tryptophan + D-Glyceraldehyde 3-phosphate + H2O (R02722, EC 4.2.1.20). Catalysed by tryptophan synthase alpha chain: trpA (AL346_07860); tryptophan synthase beta chain: AL346_07855.

Shikimate pathway, phosphoenolpyruvate + erythrose-4P => chorismate (module M00022, partly present)
(1) Phosphoenolpyruvate + D-Erythrose 4-phosphate => 2-Dehydro-3-deoxy-D-arabino-heptonate 7-phosphate. Phosphoenolpyruvate + D-Erythrose 4-phosphate + H2O <=> 2-Dehydro-3-deoxy-D-arabino-heptonate 7-phosphate + Orthophosphate (R01826, EC 2.5.1.54). Catalysed by 3-deoxy-7-phosphoheptulonate synthase: AL346_14450.
(2) 2-Dehydro-3-deoxy-D-arabino-heptonate 7-phosphate => 3-Dehydroquinate. Reaction R03083. No gene is listed for this step.
(3) 3-Dehydroquinate <=> 3-Dehydroshikimate. 3-Dehydroquinate <=> 3-Dehydroshikimate + H2O (R03084, EC 4.2.1.10). Catalysed by 3-dehydroquinate dehydratase II: AL346_17365, AL346_23295.
(4) 3-Dehydroshikimate <=> Shikimate. Shikimate + NADP+ <=> 3-Dehydroshikimate + NADPH + H+ (R02413, EC 1.1.1.25). Catalysed by shikimate dehydrogenase: AL346_07655.
(5) Shikimate => Shikimate 3-phosphate. ATP + Shikimate <=> ADP + Shikimate 3-phosphate (R02412, EC 2.7.1.71). Catalysed by shikimate kinase: AL346_09595.
(6) Shikimate 3-phosphate <=> 5-O-(1-Carboxyvinyl)-3-phosphoshikimate. Phosphoenolpyruvate + Shikimate 3-phosphate <=> Orthophosphate + 5-O-(1-Carboxyvinyl)-3-phosphoshikimate (R03460, EC 2.5.1.19). Catalysed by 3-phosphoshikimate 1-carboxyvinyltransferase: AL346_06515.
(7) 5-O-(1-Carboxyvinyl)-3-phosphoshikimate => Chorismate. 5-O-(1-Carboxyvinyl)-3-phosphoshikimate <=> Chorismate + Orthophosphate (R01714, EC 4.2.3.5). Catalysed by chorismate synthase: AL346_13510.

Further reactions
* Prephenate => Phenylpyruvate. Prephenate <=> Phenylpyruvate + H2O + CO2 (R01373, EC 4.2.1.51). Catalysed by prephenate dehydratase: AL346_06035.
* Phenylpyruvate <=> L-Phenylalanine. L-Phenylalanine + 2-Oxoglutarate <=> Phenylpyruvate + L-Glutamate (R00694, EC 2.6.1.1, 2.6.1.9). Catalysed by aspartate aminotransferase: AL346_02275; histidinol-phosphate aminotransferase: AL346_09765.
* Prephenate <=> 3-(4-Hydroxyphenyl)pyruvate. Prephenate + NAD+ <=> 3-(4-Hydroxyphenyl)pyruvate + CO2 + NADH + H+ (R01728, EC 1.3.1.12). Catalysed by cyclohexadieny/prephenate dehydrogenase: AL346_09760.
* 3-(4-Hydroxyphenyl)pyruvate <=> L-Tyrosine. L-Tyrosine + 2-Oxoglutarate <=> 3-(4-Hydroxyphenyl)pyruvate + L-Glutamate (R00734, EC 2.6.1.1, 2.6.1.9). Catalysed by aspartate aminotransferase: AL346_02275; histidinol-phosphate aminotransferase: AL346_09765.
* L-Arogenate => L-Tyrosine. L-Arogenate + NAD+ <=> L-Tyrosine + CO2 + NADH + H+ (R00732, EC 1.3.1.43). Catalysed by cyclohexadieny/prephenate dehydrogenase: AL346_09760.
* L-Arogenate => L-Phenylalanine. L-Arogenate <=> L-Phenylalanine + H2O + CO2 (R00691, EC 4.2.1.51). Catalysed by prephenate dehydratase: AL346_06035.
* 3-Dehydroshikimate => 3,4-Dihydroxybenzoate. 3-Dehydroshikimate <=> 3,4-Dihydroxybenzoate + H2O (R01627, EC 4.2.1.118). Catalysed by 3-dehydroshikimate dehydratase: AL346_23290.
* Shikimate <=> 3-Dehydroshikimate. Shikimate + NAD+ <=> 3-Dehydroshikimate + NADH + H+ (R06847, EC 1.1.1.24). Catalysed by quinate/shikimate dehydrogenase (NAD+): AL346_23315.
* Indoleglycerol phosphate <=> Indole. Indoleglycerol phosphate <=> Indole + D-Glyceraldehyde 3-phosphate (R02340, EC 4.2.1.20). Catalysed by tryptophan synthase alpha chain: trpA; tryptophan synthase beta chain: AL346_07855.
* Indole => L-Tryptophan. L-Serine + Indole <=> L-Tryptophan + H2O (R00674, EC 4.2.1.20). Catalysed by tryptophan synthase alpha chain: trpA; tryptophan synthase beta chain: AL346_07855.
* L-Phenylalanine => L-Tyrosine. Tetrahydrobiopterin + L-Phenylalanine + Oxygen <=> Dihydrobiopterin + L-Tyrosine + H2O (R01795, EC 1.14.16.1). Catalysed by phenylalanine-4-hydroxylase: AL346_16480.
* Quinate <=> 3-Dehydroquinate. Quinate + NAD+ <=> 3-Dehydroquinate + NADH + H+ (R01872, EC 1.1.1.24). Catalysed by quinate/shikimate dehydrogenase (NAD+): AL346_23315.

Modules complete in this genome
* Tryptophan biosynthesis, chorismate => tryptophan (M00023)
